MapMan bin: Cell cycle organisation > organelle division > plastid division > FtsZ ring placement > assembly regulator (ARC6)
Species: Brachypodium distachyon
Database: MapMan bin assignment (PLAZA 5.0)
Identifier: 13.6.1.2.5
Parent bin: Cell cycle organisation > organelle division > plastid division > FtsZ ring placement

Genes assigned to this bin (1):
- LOC100835242 (protein ACCUMULATION AND REPLICATION OF CHLOROPLASTS 6, chloroplastic)
